L-tyrosine biosynthesis in Avibacterium volantium

Class: Amino-acid biosynthesis. Proteins placed by automatic annotation (unreviewed entries).

Sub-pathway: (4-hydroxyphenyl)pyruvate from prephenate (NAD(+) route)
Step 1 of 1: prephenate dehydrogenase (EC 1.3.1.12); chorismate mutase (EC 5.4.99.5). Genes: tyrA (NCTC3438_01407, A0A3S4H5L4)
  prephenate + NAD(+) = 3-(4-hydroxyphenyl)pyruvate + CO2 + NADH [RHEA:13869]
  chorismate = prephenate [RHEA:13897]
